Pyrimidine synthesis in Escherichia coli ERR2221113
Subsystem of AGORA2 Escherichia coli ERR2221113, a genome-scale metabolic model of Escherichia coli ERR2221113, version 2.01. It holds 23 reactions and 18 genes.

1. Carbamoyl-Phosphate Synthase (Glutamine-Hydrolysing), EC 6.3.5.5
   2 ATP + L-glutamine + H2O + Bicarbonate -> 2 ADP + Carbamoyl phosphate + L-glutamate + 2 H+ + phosphate  (cytosol)
   Genes: ERR2221113.contigs.RAST.CDS.609 and ERR2221113.contigs.RAST.CDS.610
   Rhea 18636; KEGG R00575; MetaNetX MNXR96485

2. aspartate carbamoyltransferase, EC 2.1.3.2
   L-aspartate + Carbamoyl phosphate -> N-Carbamoyl-L-aspartate + H+ + phosphate  (cytosol)
   Genes: ERR2221113.contigs.RAST.CDS.3050 or ERR2221113.contigs.RAST.CDS.3051
   Rhea 20016; KEGG R01397; MetaNetX MNXR96080

3. Dihydroorotase, EC 3.5.2.3
   (S)-dihydroorotate + H2O <-> N-Carbamoyl-L-aspartate + H+  (cytosol)
   Genes: ERR2221113.contigs.RAST.CDS.2936
   Rhea 24299; KEGG R01993; MetaNetX MNXR97428

4. CTP Synthase (Glutamine), EC 6.3.4.2
   ATP + L-glutamine + H2O + UTP -> ADP + CTP + L-glutamate + 2 H+ + phosphate  (cytosol)
   Genes: ERR2221113.contigs.RAST.CDS.4667
   Rhea 26429; KEGG R00573; MetaNetX MNXR96945

5. dihydoorotic acid dehydrogenase (quinone8), EC 1.3.5.2
   (S)-dihydroorotate + Ubiquinone-8 -> Orotate + Ubiquinol-8  (cytosol)
   Genes: ERR2221113.contigs.RAST.CDS.2287
   MetaNetX MNXR68704

6. Orotidine-5-phosphate pyrophosphate phosphoribosyltransferase, EC 2.4.2.10
   Orotate + 5-Phospho-alpha-D-ribose 1-diphosphate -> Orotidine 5-phosphate + Diphosphate  (cytosol)
   Genes: ERR2221113.contigs.RAST.CDS.3186
   MetaNetX MNXR69599

7. Orotidine-5-Phosphate Decarboxylase, EC 4.1.1.23
   H+ + Orotidine 5-phosphate -> CO2 + UMP  (cytosol)
   Genes: ERR2221113.contigs.RAST.CDS.2458
   Rhea 11599; KEGG R00965; MetaNetX MNXR102190

8. dihydroorotic acid (menaquinone-8), EC 1.3.5.2
   (S)-dihydroorotate + Menaquinone 8 -> Menaquinol 8 + Orotate  (cytosol)
   Genes: ERR2221113.contigs.RAST.CDS.2287
   MetaNetX MNXR26702

9. Uridine Kinase (ATP:Uridine), EC 2.7.1.213, 2.7.1.48
   ATP + Uridine -> ADP + H+ + UMP  (cytosol)
   Genes: ERR2221113.contigs.RAST.CDS.3909
   KEGG R00964; MetaNetX MNXR105162

10. cytidine kinase (dCTP:Cytidine), EC 2.7.1.48
   Cytidine + dCTP -> CMP + dCDP + H+  (cytosol)
   Genes: ERR2221113.contigs.RAST.CDS.3909
   MetaNetX MNXR73903

11. cytidine kinase (dUTP:Cytidine), EC 2.7.1.48
   Cytidine + dUTP -> CMP + dUDP + H+  (cytosol)
   Genes: ERR2221113.contigs.RAST.CDS.3909
   MetaNetX MNXR73904

12. cytidine kinase (dATP:Cytidine), EC 2.7.1.48
   Cytidine + dATP -> CMP + dADP + H+  (cytosol)
   Genes: ERR2221113.contigs.RAST.CDS.3909
   MetaNetX MNXR59265

13. cytidine kinase (dGTP:Cytidine), EC 2.7.1.48
   Cytidine + dGTP -> CMP + dGDP + H+  (cytosol)
   Genes: ERR2221113.contigs.RAST.CDS.3909
   MetaNetX MNXR73843

14. cytidine kinase (dTTP:Cytidine), EC 2.7.1.48
   Cytidine + dTTP -> CMP + dTDP + H+  (cytosol)
   Genes: ERR2221113.contigs.RAST.CDS.3909
   MetaNetX MNXR73844

15. uridine kinase (GTP:Uridine), EC 2.7.1.48
   GTP + Uridine -> GDP + H+ + UMP  (cytosol)
   Genes: ERR2221113.contigs.RAST.CDS.3909
   KEGG R00968; MetaNetX MNXR105163

16. uridine kinase (ITP:Uridine), EC 2.7.1.48
   ITP(3-) + Uridine -> H+ + IDP(3-) + UMP  (cytosol)
   Genes: ERR2221113.contigs.RAST.CDS.3909
   KEGG R00970; MetaNetX MNXR105164

17. uridine kinase (UTP:Uridine), EC 2.7.1.48
   Uridine + UTP -> H+ + UDP + UMP  (cytosol)
   Genes: ERR2221113.contigs.RAST.CDS.3909
   MetaNetX MNXR73712

18. uridine kinase (dCTP:Uridine), EC 2.7.1.48
   dCTP + Uridine -> dCDP + H+ + UMP  (cytosol)
   Genes: ERR2221113.contigs.RAST.CDS.3909
   MetaNetX MNXR73895

19. uridine kinase (dUTP:Uridine), EC 2.7.1.48
   dUTP + Uridine -> dUDP + H+ + UMP  (cytosol)
   Genes: ERR2221113.contigs.RAST.CDS.3909
   MetaNetX MNXR73896

20. uridine kinase (dATP:Uridine), EC 2.7.1.48
   dATP + Uridine -> dADP + H+ + UMP  (cytosol)
   Genes: ERR2221113.contigs.RAST.CDS.3909
   MetaNetX MNXR59266

21. uridine kinase (dGTP:Uridine), EC 2.7.1.48
   dGTP + Uridine -> dGDP + H+ + UMP  (cytosol)
   Genes: ERR2221113.contigs.RAST.CDS.3909
   MetaNetX MNXR73814

22. uridine kinase (dTTP:Uridine), EC 2.7.1.48
   dTTP + Uridine -> dTDP + H+ + UMP  (cytosol)
   Genes: ERR2221113.contigs.RAST.CDS.3909
   MetaNetX MNXR73845

23. yUMP synthetase, EC 4.2.1.70
   alpha-D-Ribose 5-phosphate + uracil <-> H2O + Pseudouridine 5-phosphate  (cytosol)
   Genes: (ERR2221113.contigs.RAST.CDS.2086 and ERR2221113.contigs.RAST.CDS.4150) or (ERR2221113.contigs.RAST.CDS.2442 and ERR2221113.contigs.RAST.CDS.46 and ERR2221113.contigs.RAST.CDS.2911 and ERR2221113.contigs.RAST.CDS.4025 and ERR2221113.contigs.RAST.CDS.2861 and ERR2221113.contigs.RAST.CDS.4941)
   MetaNetX MNXR70083